Pathway: Riboflavin metabolism - Nannocystis pusilla
KEGG pathway npb00740
Organism: Nannocystis pusilla (Prokaryotes > Bacteria > Myxococcota > Nannocystis)
Projected from a reference pathway through KEGG orthologs, so not all of it need apply to this organism.
Only part of this genome's gene assignments is listed here.
Class: Metabolism > Metabolism of cofactors and vitamins

Reactions:
- GTP => 2,5-Diamino-6-(5-phospho-D-ribosylamino)pyrimidin-4(3H)-one. GTP + 4 H2O <=> Formate + 2,5-Diamino-6-(5-phospho-D-ribosylamino)pyrimidin-4(3H)-one + 2 Orthophosphate (R00425, EC 3.5.4.25). Catalysed by 3,4-dihydroxy 2-butanone 4-phosphate synthase / GTP cyclohydrolase II: ribB (ACN3NA_31995).
- D-Ribulose 5-phosphate => L-3,4-Dihydroxybutan-2-one 4-phosphate. D-Ribulose 5-phosphate <=> L-3,4-Dihydroxybutan-2-one 4-phosphate + Formate (R07281, EC 4.1.99.12). Catalysed by 3,4-dihydroxy 2-butanone 4-phosphate synthase / GTP cyclohydrolase II: ribB.
